Organism: Marchantia polymorpha
Source: MapMan bin assignment (PLAZA 5.0)

Component (1):
Mapoly0072s0083

MapMan bin: RNA biosynthesis > transcriptional regulation > transcriptional repression > PPD-KIX repressor complex
Identifier: 15.5.51.7
Parent bin: RNA biosynthesis > transcriptional regulation > transcriptional repression
Child terms with annotated genes: RNA biosynthesis > transcriptional regulation > transcriptional repression > PPD-KIX repressor complex > component KIX (1)
